Organism: Desulfomicrobium orale DSM 12838. Proteins placed by automatic annotation (unreviewed entries).

Sub-pathway: 4-methyl-5-(2-phosphoethyl)-thiazole from 5-(2-hydroxyethyl)-4-methylthiazole
Step 1 of 1: hydroxyethylthiazole kinase (EC 2.7.1.50). Genes: thiM (AXF15_07030, A0A0X8JSJ2)
  5-(2-hydroxyethyl)-4-methylthiazole + ATP = 4-methyl-5-(2-phosphooxyethyl)-thiazole + ADP + H(+) [RHEA:24212]

Sub-pathway: thiamine phosphate from 4-amino-2-methyl-5-diphosphomethylpyrimidine and 4-methyl-5-(2-phosphoethyl)-thiazole
Step 1 of 1: thiamine phosphate synthase (EC 2.5.1.3). Genes: thiE (AXF15_10045, A0A0X8JRW9)
  2-[(2R,5Z)-2-carboxy-4-methylthiazol-5(2H)-ylidene]ethyl phosphate + 4-amino-2-methyl-5-(diphosphooxymethyl)pyrimidine + 2 H(+) = thiamine phosphate + CO2 + diphosphate [RHEA:47844]
  2-(2-carboxy-4-methylthiazol-5-yl)ethyl phosphate + 4-amino-2-methyl-5-(diphosphooxymethyl)pyrimidine + 2 H(+) = thiamine phosphate + CO2 + diphosphate [RHEA:47848]
  4-methyl-5-(2-phosphooxyethyl)-thiazole + 4-amino-2-methyl-5-(diphosphooxymethyl)pyrimidine + H(+) = thiamine phosphate + diphosphate [RHEA:22328]

Not placed at a step:
Member: phosphomethylpyrimidine synthase (EC 4.1.99.17). Genes: thiC (AXF15_12955, A0A120KNH0)
  5-amino-1-(5-phospho-beta-D-ribosyl)imidazole + S-adenosyl-L-methionine = 4-amino-2-methyl-5-(phosphooxymethyl)pyrimidine + CO + 5'-deoxyadenosine + formate + L-methionine + 3 H(+) [RHEA:24840]
Member: thiazole synthase (EC 2.8.1.10). Genes: thiG (AXF15_10060, A0A109W6A4)
  [ThiS sulfur-carrier protein]-C-terminal-Gly-aminoethanethioate + 2-iminoacetate + 1-deoxy-D-xylulose 5-phosphate = [ThiS sulfur-carrier protein]-C-terminal Gly-Gly + 2-[(2R,5Z)-2-carboxy-4-methylthiazol-5(2H)-ylidene]ethyl phosphate + 2 H2O + H(+) [RHEA:26297]
Other members. Genes: AXF15_07025 (A0A0X8JQW4)

Pathway: thiamine diphosphate biosynthesis (cofactor biosynthesis) in Desulfomicrobium orale DSM 12838.
